Prephenate biosynthesis in Sharpea porci

Class: Metabolic intermediate biosynthesis. Proteins placed by automatic annotation (unreviewed entries).

Sub-pathway: prephenate from chorismate
Step 1 of 1: chorismate mutase (EC 5.4.99.5); prephenate dehydratase (EC 4.2.1.51). Genes: FYJ79_07050 (A0A844FV94)
  chorismate = prephenate [RHEA:13897]
  prephenate + H(+) = 3-phenylpyruvate + CO2 + H2O [RHEA:21648]
